Organism: Fragaria vesca
Source: PlantRegMap
Method: promoter motif matches that lie in conserved elements or pass the FunTFBS conservation filter

Targets with a functional binding site (FunTFBS) (8):
gene02191-v1.0-hybrid gene00185-v1.0-hybrid gene32634-v1.0-hybrid gene22660-v1.0-hybrid gene02192-v1.0-hybrid gene08690-v1.0-hybrid gene08967-v1.0-hybrid gene08282-v1.0-hybrid

Targets with a motif in a conserved element (65):
gene13564-v1.0-hybrid, gene18425-v1.0-hybrid, gene28031-v1.0-hybrid, gene28032-v1.0-hybrid, gene07034-v1.0-hybrid, gene30398-v1.0-hybrid, gene20259-v1.0-hybrid, gene12766-v1.0-hybrid, gene07523-v1.0-hybrid, gene22661-v1.0-hybrid, gene01269-v1.0-hybrid, gene23099-v1.0-hybrid, gene15065-v1.0-hybrid, gene09071-v1.0-hybrid, gene13592-v1.0-hybrid, gene00281-v1.0-hybrid, gene22662-v1.0-hybrid, gene32290-v1.0-hybrid, gene04499-v1.0-hybrid, gene28320-v1.0-hybrid, gene12574-v1.0-hybrid, gene03742-v1.0-hybrid, gene35015-v1.0-hybrid, gene00774-v1.0-hybrid, gene22124-v1.0-hybrid,
gene02212-v1.0-hybrid, gene30604-v1.0-hybrid, gene28405-v1.0-hybrid, gene08254-v1.0-hybrid, gene18628-v1.0-hybrid, gene08502-v1.0-hybrid, gene20080-v1.0-hybrid, gene11291-v1.0-hybrid, gene03763-v1.0-hybrid, gene02315-v1.0-hybrid, gene15526-v1.0-hybrid, gene08501-v1.0-hybrid, gene30672-v1.0-hybrid, gene26791-v1.0-hybrid, gene27752-v1.0-hybrid, gene32178-v1.0-hybrid, gene22228-v1.0-hybrid, gene31516-v1.0-hybrid, gene22229-v1.0-hybrid, gene00787-v1.0-hybrid, gene03198-v1.0-hybrid, gene19486-v1.0-hybrid, gene19479-v1.0-hybrid, gene28995-v1.0-hybrid, gene20081-v1.0-hybrid,
gene16614-v1.0-hybrid, gene15019-v1.0-hybrid, gene03199-v1.0-hybrid, gene30092-v1.0-hybrid, gene29187-v1.0-hybrid, gene00681-v1.0-hybrid, gene25550-v1.0-hybrid, gene05947-v1.0-hybrid, gene05794-v1.0-hybrid, gene02443-v1.0-hybrid, gene30502-v1.0-hybrid, gene30503-v1.0-hybrid, gene28306-v1.0-hybrid, gene15066-v1.0-hybrid, gene30603-v1.0-hybrid

Regulon: gene21344-v1.0-hybrid targets
